AMP biosynthesis via salvage pathway in Cryptobacterium curtum DSM 15641

Class: Purine metabolism. Proteins placed by automatic annotation (unreviewed entries).

Sub-pathway: AMP from ADP
Step 1 of 1: adenylate kinase (EC 2.7.4.3). Genes: adk (Ccur_09780, C7MP29)
  AMP + ATP = 2 ADP [RHEA:12973]

Sub-pathway: AMP from adenine
Step 1 of 1: adenine phosphoribosyltransferase (EC 2.4.2.7). Genes: apt (Ccur_13570, C7ML85)
  AMP + diphosphate = 5-phospho-alpha-D-ribose 1-diphosphate + adenine [RHEA:16609]
